IMP biosynthesis via de novo pathway in Nannocystis exedens

Class: Purine metabolism. Proteins placed by automatic annotation (unreviewed entries).

Sub-pathway: IMP from 5-formamido-1-(5-phospho-D-ribosyl)imidazole-4-carboxamide
Step 1 of 1: IMP cyclohydrolase (EC 3.5.4.10); phosphoribosylaminoimidazolecarboxamide formyltransferase (EC 2.1.2.3). Genes: purH (SAMN02745121_00581, A0A1I1T9U3)
  IMP + H2O = 5-formamido-1-(5-phospho-D-ribosyl)imidazole-4-carboxamide [RHEA:18445]
  (6R)-10-formyltetrahydrofolate + 5-amino-1-(5-phospho-beta-D-ribosyl)imidazole-4-carboxamide = 5-formamido-1-(5-phospho-D-ribosyl)imidazole-4-carboxamide + (6S)-5,6,7,8-tetrahydrofolate [RHEA:22192]

Sub-pathway: N(1)-(5-phospho-D-ribosyl)glycinamide from 5-phospho-alpha-D-ribose 1-diphosphate
Step 1 of 2: amidophosphoribosyltransferase (EC 2.4.2.14). Genes: purF (SAMN02745121_02108, A0A1I1W5V2)
  5-phospho-beta-D-ribosylamine + L-glutamate + diphosphate = 5-phospho-alpha-D-ribose 1-diphosphate + L-glutamine + H2O [RHEA:14905]
Step 2 of 2: phosphoribosylamine--glycine ligase (EC 6.3.4.13). Genes: purD (SAMN02745121_00580, A0A1I1T9X2)
  5-phospho-beta-D-ribosylamine + glycine + ATP = N(1)-(5-phospho-beta-D-ribosyl)glycinamide + ADP + phosphate + H(+) [RHEA:17453]

Sub-pathway: N(2)-formyl-N(1)-(5-phospho-D-ribosyl)glycinamide from N(1)-(5-phospho-D-ribosyl)glycinamide (formate route)
Step 1 of 1: phosphoribosylglycinamide formyltransferase 2 (EC 6.3.1.21). Genes: purT (SAMN02745121_08277, A0A1I2HY99)
  N(1)-(5-phospho-beta-D-ribosyl)glycinamide + formate + ATP = N(2)-formyl-N(1)-(5-phospho-beta-D-ribosyl)glycinamide + ADP + phosphate + H(+) [RHEA:24829]

Sub-pathway: 5-amino-1-(5-phospho-D-ribosyl)imidazole from N(2)-formyl-N(1)-(5-phospho-D-ribosyl)glycinamide
Step 1 of 2: phosphoribosylformylglycinamidine synthase (EC 6.3.5.3). Genes: purL (SAMN02745121_08201, A0A1I2HTM1)
  N(2)-formyl-N(1)-(5-phospho-beta-D-ribosyl)glycinamide + L-glutamine + ATP + H2O = 2-formamido-N(1)-(5-O-phospho-beta-D-ribosyl)acetamidine + L-glutamate + ADP + phosphate + H(+) [RHEA:17129]
Step 2 of 2: phosphoribosylformylglycinamidine cyclo-ligase (EC 6.3.3.1). Genes: purM (SAMN02745121_03715, A0A1I1ZAA5)
  2-formamido-N(1)-(5-O-phospho-beta-D-ribosyl)acetamidine + ATP = 5-amino-1-(5-phospho-beta-D-ribosyl)imidazole + ADP + phosphate + H(+) [RHEA:23032]

Sub-pathway: 5-amino-1-(5-phospho-D-ribosyl)imidazole-4-carboxylate from 5-amino-1-(5-phospho-D-ribosyl)imidazole (N5-CAIR route)
Step 1 of 2: 5-(carboxyamino)imidazole ribonucleotide synthase (EC 6.3.4.18). Genes: purK (SAMN02745121_03817, A0A1I1ZK15)
  5-amino-1-(5-phospho-beta-D-ribosyl)imidazole + hydrogencarbonate + ATP = 5-carboxyamino-1-(5-phospho-D-ribosyl)imidazole + ADP + phosphate + 2 H(+) [RHEA:19317]
Step 2 of 2: 5-(carboxyamino)imidazole ribonucleotide mutase (EC 5.4.99.18). Genes: purE (SAMN02745121_03818, A0A1I1ZK57)
  5-carboxyamino-1-(5-phospho-D-ribosyl)imidazole + H(+) = 5-amino-1-(5-phospho-D-ribosyl)imidazole-4-carboxylate [RHEA:13193]

Sub-pathway: 5-amino-1-(5-phospho-D-ribosyl)imidazole-4-carboxamide from 5-amino-1-(5-phospho-D-ribosyl)imidazole-4-carboxylate
Step 1 of 2: phosphoribosylaminoimidazolesuccinocarboxamide synthase (EC 6.3.2.6). Genes: purC (SAMN02745121_02110, A0A1I1W5U1)
  5-amino-1-(5-phospho-D-ribosyl)imidazole-4-carboxylate + L-aspartate + ATP = (2S)-2-[5-amino-1-(5-phospho-beta-D-ribosyl)imidazole-4-carboxamido]succinate + ADP + phosphate + 2 H(+) [RHEA:22628]
Step 2 of 2: adenylosuccinate lyase (EC 4.3.2.2). Genes: SAMN02745121_00090 (A0A1I1SKK8)
  (2S)-2-[5-amino-1-(5-phospho-beta-D-ribosyl)imidazole-4-carboxamido]succinate = 5-amino-1-(5-phospho-beta-D-ribosyl)imidazole-4-carboxamide + fumarate [RHEA:23920]
  N(6)-(1,2-dicarboxyethyl)-AMP = fumarate + AMP [RHEA:16853]
